Organism: Cucumis sativus
Source: MapMan bin assignment (MapMan store resource 536)

Genes assigned to this bin (1):
- csav3_6g001830

MapMan bin: Cell division > DNA replication > initiation > GINS DNA replication fork maintenance complex > component PSF3
Identifier: 13.1.2.5.3
Parent bin: Cell division > DNA replication > initiation > GINS DNA replication fork maintenance complex
